Organism: Solanum lycopersicum
Source: MapMan bin assignment (MapMan store resource 539)

Genes assigned to this bin (2):
- pglcat8 (glycosyltransferase)
- Solyc01g020130

MapMan bin: Cell wall organisation > hemicellulose > xylan > biosynthesis > xylosyltransferase activities > xylosyltransferase (IRX14)
Identifier: 21.2.2.1.3.3
Parent bin: Cell wall organisation > hemicellulose > xylan > biosynthesis > xylosyltransferase activities
